Isoprenoid biosynthesis in Acuticoccus I52.16.1

Genome GCF_022865125.1 (Alphaproteobacteria); 13 of 18 orthologous groups present.

- GlpA, Glycerol-3-phosphate dehydrogenase (COG0578; EC 1.1.5.3): MRB58_RS00270 (WP_244779607.1, 506 aa)
- GpsA, Glycerol-3-phosphate dehydrogenase (COG0240; EC 1.1.1.94): MRB58_RS07640 (WP_244781132.1, 321 aa)
- DAK1, Dihydroxyacetone kinase (COG2376; EC 2.7.1.29;EC 2.7.1.121): MRB58_RS06115 (WP_244780838.1, 212 aa), MRB58_RS06140 (WP_244780843.1, 328 aa)
- GldA, Glycerol dehydrogenase (COG0371; EC 1.1.1.6): MRB58_RS04165 (WP_244780450.1, 350 aa)
- HMG1, Hydroxymethylglutaryl-CoA reductase (COG1257; EC 1.1.1.34): MRB58_RS01525 (WP_244779878.1, 430 aa)
- LldD, Isopentenyl-diphosphate delta-isomerase (COG1304; EC 5.3.3.2): MRB58_RS06205 (WP_244780856.1, 425 aa), MRB58_RS17905 (WP_256461683.1, 400 aa)
- Dxr, 1-deoxy-D-xylulose 5-phosphate reductoisomerase (COG0743; EC 1.1.1.267): MRB58_RS00935 (WP_244779772.1, 386 aa)
- IspA, Geranylgeranyl pyrophosphate synthase (COG0142; EC 2.5.1.10): MRB58_RS03150 (WP_244781880.1, 292 aa), MRB58_RS05790 (WP_244781904.1, 330 aa), MRB58_RS07870 (WP_244781176.1, 290 aa)
- IspD, 2-C-methyl-D-erythritol 4-phosphate cytidylyltransferase (COG1211; EC 2.7.7.60): MRB58_RS03130 (WP_244780255.1, 391 aa)
- IspE, 4-diphosphocytidyl-2-C-methyl-D-erythritol 2-phosphate synthase (COG1947; EC 2.7.1.148): MRB58_RS05780 (WP_244780777.1, 316 aa)
- IspF, 2-C-methyl-D-erythritol 2,4-cyclodiphosphate synthase (COG0245; EC 4.6.1.12): MRB58_RS03130 (WP_244780255.1, 391 aa)
- IspG, 4-hydroxy-3-methylbut-2-enyl diphosphate synthase IspG/GcpE (COG0821; EC 1.17.7.1;EC 1.17.7.3): MRB58_RS09495 (WP_244781472.1, 415 aa)
- IspH, 4-Hydroxy-3-methylbut-2-enyl diphosphate reductase IspH (COG0761; EC 1.17.7.4): MRB58_RS19860 (WP_244782060.1, 330 aa)
Not found in this genome: PksG (COG3425), ERG12 (COG1577), ERG8 (COG3890), MVD1 (COG3407), Idi (COG1443)
